MapMan bin: Cell cycle organisation > organellar DNA replication > DNA recombination
Species: Vaccinium macrocarpon
Database: MapMan bin assignment (PLAZA 5.0)
Identifier: 13.5.7
Parent bin: Cell cycle organisation > organellar DNA replication
Child terms with annotated genes: Cell cycle organisation > organellar DNA replication > DNA recombination > recombination mediator (Whirly) (2); Cell cycle organisation > organellar DNA replication > DNA recombination > recombination mediator (RAD52) (1)

Cell cycle organisation > organellar DNA replication > DNA recombination > recombination mediator (Whirly) (2):
vmacro11033, vmacro16331

Cell cycle organisation > organellar DNA replication > DNA recombination > recombination mediator (RAD52) (1):
- vmacro15978
